Lipoprotein biosynthesis (N-acyl transfer) in [Enterobacter] lignolyticus SCF1

Class: Protein modification. Proteins placed by automatic annotation (unreviewed entries).

Member: apolipoprotein N-acyltransferase (EC 2.3.1.269). Genes: lnt (Entcl_3148, E3G4K0)
  N-terminal S-1,2-diacyl-sn-glyceryl-L-cysteinyl-[lipoprotein] + a glycerophospholipid = N-acyl-S-1,2-diacyl-sn-glyceryl-L-cysteinyl-[lipoprotein] + a 2-acyl-sn-glycero-3-phospholipid + H(+) [RHEA:48228]
